Protein biosynthesis > ribosome biogenesis > small ribosomal subunit (SSU) > SSU proteome > component RPS15
Zea mays, MapMan bin assignment (PLAZA 5.0)

Identifier: 17.1.3.1.16
Parent bin: Protein biosynthesis > ribosome biogenesis > small ribosomal subunit (SSU) > SSU proteome

Genes assigned to this bin (3):
- LOC100282387 (40S ribosomal protein S15)
- RPS15_2
- LOC100281004 (40S ribosomal protein S15)
